Organism: Lotus japonicus
Source: MapMan bin assignment (MapMan store resource 543)

Genes assigned to this bin (2):
- lotjagi4g1v0054500
- lotjagi6g1v0333900

MapMan bin: RNA biosynthesis > RNA polymerase II-dependent transcription > transcription co-activation > MEDIATOR complex > tail module > component MED16
Identifier: 15.3.4.4.3.6
Parent bin: RNA biosynthesis > RNA polymerase II-dependent transcription > transcription co-activation > MEDIATOR complex > tail module
